# Streptococcus salivarius KSS4

Carbohydrate-active enzymes of this genome, by CAZy family (locus or protein name [GenBank protein]).
Taxonomy ID: 1304
Lineage: cellular organisms; Bacteria; Bacillati; Bacillota; Bacilli; Lactobacillales; Streptococcaceae; Streptococcus
Glycoside Hydrolases (GH) in 30 proteins; GlycosylTransferases (GT) in 44 proteins; Carbohydrate Esterases (CE) in 3 proteins; Carbohydrate-Binding Modules (CBM) in 11 proteins

GH1 (2): V6U64_01985 [XMC67643.1]; V6U64_05160 [XMC66389.1]
GH2 (1): V6U64_03485 [XMC67931.1]
GH13 (3): V6U64_00705 (TreC) [XMC67416.1]; V6U64_02525 [XMC67747.1]; V6U64_03450 [XMC67924.1]
GH23 (1): V6U64_04160 [XMC68062.1]
GH25 (2): V6U64_05075 [XMC66372.1]; V6U64_06420 [XMC66633.1]
GH32 (2): V6U64_08440 (fragment) [XMC67009.1]; V6U64_01500 [XMC67551.1]
GH66 (1): V6U64_09385 [XMC67188.1]
GH68 (1): V6U64_08435 [XMC67008.1]
GH70 (6): V6U64_05900 [XMC66530.1]; V6U64_03340 [XMC67902.1]; V6U64_05895 [XMC66529.1]; V6U64_03250 [XMC67884.1]; V6U64_05890 [XMC66528.1]; V6U64_03355 [XMC67905.1]
GH73 (4): V6U64_09520 [XMC67209.1]; V6U64_07700 [XMC66873.1]; V6U64_04420 [XMC68112.1]; V6U64_05390 [XMC66434.1]
GH77 (1): V6U64_05005 (MalQ) [XMC66358.1]
GH87 (1): V6U64_06345 [XMC66618.1]
GHnc (1): V6U64_00125 [XMC67311.1]
GT1 (2): V6U64_03780 [XMC67989.1]; V6U64_03760 [XMC67985.1]
GT2 (12): V6U64_02815 [XMC67800.1]; V6U64_02805 [XMC67798.1]; V6U64_01995 [XMC67645.1]; V6U64_02810 [XMC67799.1]; V6U64_05905 [XMC66531.1]; V6U64_00240 [XMC67333.1]; V6U64_05220 [XMC66401.1]; V6U64_02785 [XMC67794.1]; V6U64_00235 [XMC67332.1]; V6U64_05225 [XMC66402.1]; V6U64_03770 [XMC67987.1]; V6U64_02855 [XMC67808.1]
GT2+GT4 (1): V6U64_02835 [XMC67804.1]
GT2+GT8 (1): V6U64_03175 [XMC67869.1]
GT4 (10): V6U64_03205 (GtfA) [XMC67875.1]; V6U64_02005 [XMC67647.1]; V6U64_02845 [XMC67806.1]; V6U64_05245 [XMC66406.1]; V6U64_07330 [XMC66804.1]; V6U64_02850 [XMC67807.1]; V6U64_07325 [XMC66803.1]; V6U64_08150 (GtfA) [XMC66961.1]; V6U64_05580 (PelF) [XMC66471.1]; V6U64_05240 [XMC66405.1]
GT5 (1): V6U64_03095 (GlgA) [XMC67854.1]
GT8 (4): V6U64_02000 [XMC67646.1]; V6U64_01990 [XMC67644.1]; V6U64_03210 (GtfB) [XMC67876.1]; V6U64_08145 (GtfB) [XMC66960.1]
GT28 (1): V6U64_06235 [XMC66596.1]
GT35 (2): V6U64_05000 (GlgP) [XMC66357.1]; V6U64_03100 [XMC67855.1]
GT51 (3): V6U64_08955 (Pbp1A) [XMC67109.1]; V6U64_09065 (Pbp2A) [XMC67130.1]; V6U64_00775 (Pbp1B) [XMC67430.1]
GT113 (2): V6U64_03225 [XMC67879.1]; V6U64_05195 [XMC66396.1]
GT119 (1): V6U64_07760 [XMC66884.1]
GT125 (1): V6U64_05215 [XMC66400.1]
GTnc (1): V6U64_02825 (fragment) [XMC67802.1]
CE4 (1): V6U64_02360 [XMC67714.1]
CE9 (1): V6U64_07675 (NagA) [XMC66868.1]
CBM41+CBM41+CBM48+GH13 (1): V6U64_05065 [XMC66370.1]
CBM41+CBM48+GH13 (1): V6U64_03075 (PulA) (fragment) [XMC67850.1]
CBM48+GH13 (1): V6U64_03080 (GlgB) [XMC67851.1]
CBM50 (4): V6U64_06450 [XMC66639.1]; V6U64_08010 [XMC66933.1]; V6U64_01320 [XMC67515.1]; V6U64_00120 [XMC67310.1]
CBM66+GH32+CBM66 (1): V6U64_03920 [XMC68015.1]
CBM114+CE26 (1): V6U64_05585 [XMC66472.1]